Organism: Solanum pennellii
Source: SpennelliiCyc enzyme list, placed on PMN pathways by enzyme name (computationally predicted pathway/genome database)

Steps:
1. 2 (2E,6E)-farnesyl diphosphate + NAD(P)H + H+ <=> squalene + 2 diphosphate + NAD(P)+ (EC 2.5.1.21)
   enzyme: squalene synthase, encoded by Sopen01g052440, Sopen10g023990, Sopen10g029680, Sopen10g029700
2. squalene + dioxygen + a reduced [NADPH-hemoprotein reductase] => (3S)-2,3-epoxy-2,3-dihydrosqualene + H2O + an oxidized [NADPH-hemoprotein reductase] (EC 1.14.14.17)
   enzyme: squalene,NADPH:oxygen oxidoreductase (2,3-epoxidizing), encoded by Sopen02g014620, Sopen02g014650, Sopen04g031030

Genes (7): Sopen01g052440, Sopen10g023990, Sopen10g029680, Sopen10g029700, Sopen02g014620, Sopen02g014650, Sopen04g031030

The pathway described above is: epoxysqualene biosynthesis

Identifier: PWY-5670
Pathway class: Fatty Acid and Lipid Biosynthesis; Triterpenoid Biosynthesis
Part of: plant sterol biosynthesis II; phytosterol biosynthesis (plants)
Linked pathways: (2E,6E)-farnesyl diphosphate -> trans, trans-farnesyl diphosphate biosynthesis
Evidence in the reference record: computational

Summary (from the reference record of this pathway):
squalene is a naturally occurring polyprenyl compound primarily known for its key role as an intermediate in sterol biosynthesis. The name originates from the scientific name for the shark (Squalus spp.), since shark liver oil is considered the richest source of squalene. However, squalene is abundant in many plant oils, including olive oil, palm oil, wheat-germ oil, amaranth oil, and rice bran oil. Squalene is structurally similar to β-carotene, and is produced in two steps from two molecules of (2E,6E)-farnesyl diphosphate which are joined and reduced by the enzyme squalene synthase. After its biosynthesis, squalene can be transported to other areas of the body for incorporation into tissues (in humans, about 60 percent of dietary squalene is absorbed and transported in serum to be distributed ubiquitously in different tissues, with the greatest concentration in the skin [PMID 9988781]) or it can be further metabolized by the enzyme squalene monooxygenase, generating (3S)-2,3-epoxy-2,3-dihydrosqualene. The fate of (3S)-2,3-epoxy-2,3-dihydrosqualene is different in different organisms. In animals and fungi it is substrate for lanosterol synthase, an enzyme that generates lanosterol, a main gateway for the synthesis of all other sterols in these organisms, including cholesterol (see cholesterol biosynthesis I). In plants (3S)-2,3-epoxy-2,3-dihydrosqualene is processed by cycloartenol synthase, which generates cycloartenol. This compound is then converted to many different sterol compounds (see phytosterol biosynthesis (plants)). Sterol biosynthesis by prokaryotic organisms is very rare. However, steroid precursors including lanosterol and cycloartenol were isolated from several prokaryotes, including Stigmatella aurantiaca [PMID 12519197], Nannocystis exedens, Gemmata obscuriglobus [PMID 14660793] and Methylosphaera hansonii [PMID 10802170]. In addtions, genes encoding the enzymes sqalene epoxidase and lanosterol synthase have been cloned from Methylococcus capsulatus [PMID 17928701].
